Protoporphyrin-IX biosynthesis in Streptomyces avermitilis MA-4680 = NBRC 14893

Class: Porphyrin-containing compound metabolism. Proteins placed by automatic annotation (unreviewed entries).

Sub-pathway: coproporphyrinogen-III from 5-aminolevulinate
Step 1 of 4: porphobilinogen synthase (EC 4.2.1.24). Genes: hemB (SAVERM_4742, Q82E74)
  2 5-aminolevulinate = porphobilinogen + 2 H2O + H(+) [RHEA:24064]
